Organism: Pangasianodon hypophthalmus. Proteins placed by automatic annotation (unreviewed entries).

Sub-pathway: CTP from cytidine
Step 1 of 3: uridine/cytidine kinase (EC 2.7.1.48). Genes: PHYPO_G00187540 (A0A5N5JDB8), PHYPO_G00072320 (A0A5N5LWG7), PHYPO_G00232100 (A0A5N5NIR9)
  uridine + ATP = UMP + ADP + H(+) [RHEA:16825]
  cytidine + ATP = CMP + ADP + H(+) [RHEA:24674]
Step 1 of 3: uridine/cytidine kinase (EC 2.7.1.48). Genes: PHYPO_G00064270 (A0A5N5M410), PHYPO_G00198640 (A0A5N5PJ42)
  cytidine + ATP = CMP + ADP + H(+) [RHEA:24674]
  uridine + ATP = UMP + ADP + H(+) [RHEA:16825]

Pathway: CTP biosynthesis via salvage pathway (pyrimidine metabolism) in Pangasianodon hypophthalmus.
